N(7)-methylguanine-tRNA biosynthesis in Hoylesella pleuritidis F0068

Class: tRNA modification. Proteins placed by automatic annotation (unreviewed entries).

Member: tRNA (guanine(46)-N(7))-methyltransferase (EC 2.1.1.33). Genes: trmB (HMPREF1218_1898, U2LHY7)
  guanosine(46) in tRNA + S-adenosyl-L-methionine = N(7)-methylguanosine(46) in tRNA + S-adenosyl-L-homocysteine [RHEA:42708]
